Pathway: Phenylalanine, tyrosine and tryptophan biosynthesis - Blastochloris viridis
KEGG pathway bvr00400
Organism: Blastochloris viridis (Prokaryotes > Bacteria > Alphaproteobacteria > Blastochloris)
The steps and any description are KEGG's general ones. This genome's genes are matched to them by orthology.
Class: Metabolism > Amino acid metabolism

Shikimate pathway, phosphoenolpyruvate + erythrose-4P => chorismate (module M00022, complete in this genome)
Step 1: Phosphoenolpyruvate + D-Erythrose 4-phosphate => 2-Dehydro-3-deoxy-D-arabino-heptonate 7-phosphate. Phosphoenolpyruvate + D-Erythrose 4-phosphate + H2O <=> 2-Dehydro-3-deoxy-D-arabino-heptonate 7-phosphate + Orthophosphate (R01826, EC 2.5.1.54). Catalysed by 3-deoxy-7-phosphoheptulonate synthase: BVIR_788.
Step 2: 2-Dehydro-3-deoxy-D-arabino-heptonate 7-phosphate => 3-Dehydroquinate. 2-Dehydro-3-deoxy-D-arabino-heptonate 7-phosphate <=> 3-Dehydroquinate + Orthophosphate (R03083, EC 4.2.3.4). Catalysed by 3-dehydroquinate synthase: BVIR_279.
Step 3: 3-Dehydroquinate <=> 3-Dehydroshikimate. 3-Dehydroquinate <=> 3-Dehydroshikimate + H2O (R03084, EC 4.2.1.10). Catalysed by 3-dehydroquinate dehydratase II: BVIR_2959.
Step 4: 3-Dehydroshikimate <=> Shikimate. Shikimate + NADP+ <=> 3-Dehydroshikimate + NADPH + H+ (R02413, EC 1.1.1.25). Catalysed by shikimate dehydrogenase: BVIR_3285.
Step 5: Shikimate => Shikimate 3-phosphate. ATP + Shikimate <=> ADP + Shikimate 3-phosphate (R02412, EC 2.7.1.71). Catalysed by shikimate kinase: BVIR_280.
Step 6: Shikimate 3-phosphate <=> 5-O-(1-Carboxyvinyl)-3-phosphoshikimate. Phosphoenolpyruvate + Shikimate 3-phosphate <=> Orthophosphate + 5-O-(1-Carboxyvinyl)-3-phosphoshikimate (R03460, EC 2.5.1.19). Catalysed by 3-phosphoshikimate 1-carboxyvinyltransferase: BVIR_2806.
Step 7: 5-O-(1-Carboxyvinyl)-3-phosphoshikimate => Chorismate. 5-O-(1-Carboxyvinyl)-3-phosphoshikimate <=> Chorismate + Orthophosphate (R01714, EC 4.2.3.5). Catalysed by chorismate synthase: BVIR_1960.

Tryptophan biosynthesis, chorismate => tryptophan (module M00023, complete in this genome)
Step 1: Chorismate => Anthranilate. Chorismate + Ammonia <=> Anthranilate + Pyruvate + H2O (R00985, EC 4.1.3.27). Catalysed by anthranilate synthase component I: BVIR_1603; anthranilate synthase component II: BVIR_1601. Alternatively: Chorismate + L-Glutamine <=> Anthranilate + Pyruvate + L-Glutamate (R00986, EC 4.1.3.27). Catalysed by anthranilate synthase component I: BVIR_1603; anthranilate synthase component II: BVIR_1601.
Step 2: Anthranilate <=> N-(5-Phospho-D-ribosyl)anthranilate. N-(5-Phospho-D-ribosyl)anthranilate + Diphosphate <=> Anthranilate + 5-Phospho-alpha-D-ribose 1-diphosphate (R01073, EC 2.4.2.18). Catalysed by anthranilate phosphoribosyltransferase: BVIR_1600.
Step 3: N-(5-Phospho-D-ribosyl)anthranilate <=> 1-(2-Carboxyphenylamino)-1-deoxy-D-ribulose 5-phosphate (R03509, EC 5.3.1.24). Catalysed by phosphoribosylanthranilate isomerase: BVIR_3246.
Step 4: 1-(2-Carboxyphenylamino)-1-deoxy-D-ribulose 5-phosphate <=> Indoleglycerol phosphate. 1-(2-Carboxyphenylamino)-1-deoxy-D-ribulose 5-phosphate <=> Indoleglycerol phosphate + CO2 + H2O (R03508, EC 4.1.1.48). Catalysed by indole-3-glycerol phosphate synthase: BVIR_1599.
Step 5: Indoleglycerol phosphate <=> L-Tryptophan. L-Serine + Indoleglycerol phosphate <=> L-Tryptophan + D-Glyceraldehyde 3-phosphate + H2O (R02722, EC 4.2.1.20). Catalysed by tryptophan synthase alpha chain: BVIR_3244; tryptophan synthase beta chain: BVIR_3245; tryptophan synthase beta chain: BVIR_1116.

Further reactions
  Prephenate => Phenylpyruvate. Prephenate <=> Phenylpyruvate + H2O + CO2 (R01373, EC 4.2.1.51). Catalysed by prephenate dehydratase: BVIR_2774.
  Phenylpyruvate <=> L-Phenylalanine. L-Phenylalanine + 2-Oxoglutarate <=> Phenylpyruvate + L-Glutamate (R00694, EC 2.6.1.1, 2.6.1.9). Catalysed by aspartate aminotransferase: BVIR_862; histidinol-phosphate aminotransferase: BVIR_156.
  Prephenate <=> 3-(4-Hydroxyphenyl)pyruvate. Prephenate + NAD+ <=> 3-(4-Hydroxyphenyl)pyruvate + CO2 + NADH + H+ (R01728, EC 1.3.1.12). Catalysed by cyclohexadieny/prephenate dehydrogenase: BVIR_155.
  3-(4-Hydroxyphenyl)pyruvate <=> L-Tyrosine. L-Tyrosine + 2-Oxoglutarate <=> 3-(4-Hydroxyphenyl)pyruvate + L-Glutamate (R00734, EC 2.6.1.1, 2.6.1.9). Catalysed by aspartate aminotransferase: BVIR_862; histidinol-phosphate aminotransferase: BVIR_156.
  L-Arogenate => L-Tyrosine. L-Arogenate + NAD+ <=> L-Tyrosine + CO2 + NADH + H+ (R00732, EC 1.3.1.43). Catalysed by cyclohexadieny/prephenate dehydrogenase: BVIR_155.
  L-Arogenate => L-Phenylalanine. L-Arogenate <=> L-Phenylalanine + H2O + CO2 (R00691, EC 4.2.1.51). Catalysed by prephenate dehydratase: BVIR_2774.
  Indoleglycerol phosphate <=> Indole. Indoleglycerol phosphate <=> Indole + D-Glyceraldehyde 3-phosphate (R02340, EC 4.2.1.20). Catalysed by tryptophan synthase alpha chain: BVIR_3244; tryptophan synthase beta chain: BVIR_3245; tryptophan synthase beta chain: BVIR_1116.
  Indole => L-Tryptophan. L-Serine + Indole <=> L-Tryptophan + H2O (R00674, EC 4.2.1.20). Catalysed by tryptophan synthase alpha chain: BVIR_3244; tryptophan synthase beta chain: BVIR_3245; tryptophan synthase beta chain: BVIR_1116.

Modules complete in this genome
  Shikimate pathway, phosphoenolpyruvate + erythrose-4P => chorismate (M00022)
  Tryptophan biosynthesis, chorismate => tryptophan (M00023)
